A/V-type ATP synthase in Marinithermus hydrothermalis DSM 14884

Genome GCF_000195335.1 (Deinococcota); 8 of 8 orthologous groups present.

- NtpA, Archaeal/vacuolar-type H+-ATPase catalytic subunit A/Vma1 (COG1155; EC 7.1.2.2): MARKY_RS08050 (WP_013704382.1, 578 aa)
- NtpB, Archaeal/vacuolar-type H+-ATPase subunit B/Vma2 (COG1156; EC 7.1.2.2): MARKY_RS08045 (WP_013704381.1, 470 aa)
- NtpI, Archaeal/vacuolar-type H+-ATPase subunit I/STV1 (COG1269; EC 7.1.2.2): MARKY_RS08075 (WP_013704387.1, 656 aa)
- NtpE, Archaeal/vacuolar-type H+-ATPase subunit E/Vma4 (COG1390; EC 7.1.2.2): MARKY_RS08065 (WP_013704385.1, 188 aa)
- NtpD, Archaeal/vacuolar-type H+-ATPase subunit D/Vma8 (COG1394; EC 7.1.2.2): MARKY_RS08040 (WP_013704380.1, 211 aa)
- NtpF, Archaeal/vacuolar-type H+-ATPase subunit F/Vma7 (COG1436; EC 7.1.2.2): MARKY_RS08055 (WP_174490738.1, 107 aa)
- NtpC, Archaeal/vacuolar-type H+-ATPase subunit C/Vma6 (COG1527; EC 7.1.2.2): MARKY_RS08060 (WP_013704384.1, 327 aa)
- NtpH, Archaeal/vacuolar-type H+-ATPase subunit H (COG2811; EC 7.1.2.2): MARKY_RS01720 (WP_041658196.1, 572 aa), MARKY_RS08080 (WP_013704388.1, 104 aa)
